# Glycolysis / Gluconeogenesis - Ehrlichia sp. JZT12
KEGG pathway ehj00010
Organism: Ehrlichia sp. JZT12 (Prokaryotes > Bacteria > Alphaproteobacteria > Ehrlichia)
Derived from the reference map by orthology, which does not show that the pathway is active here.
Class: Metabolism > Carbohydrate metabolism

Glycolysis is the process of converting glucose into pyruvate and generating small amounts of ATP (energy) and NADH (reducing power). It is a central pathway that produces important precursor metabolites: six-carbon compounds of glucose-6P and fructose-6P and three-carbon compounds of glycerone-P, glyceraldehyde-3P, glycerate-3P, phosphoenolpyruvate, and pyruvate. Acetyl-CoA, another important precursor metabolite, is produced by oxidative decarboxylation of pyruvate. When the enzyme genes of this pathway are examined in completely sequenced genomes, the reaction steps of three-carbon compounds from glycerone-P to pyruvate form a conserved core module, which is found in almost all organisms and which sometimes contains operon structures in bacterial genomes. Gluconeogenesis is a synthesis pathway of glucose from noncarbohydrate precursors. It is essentially a reversal of glycolysis with minor variations of alternative paths.

Pyruvate oxidation, pyruvate => acetyl-CoA (module M00307, complete in this genome):
Step 1: Pyruvate + Thiamin diphosphate => 2-(alpha-Hydroxyethyl)thiamine diphosphate. Pyruvate + Thiamin diphosphate <=> 2-(alpha-Hydroxyethyl)thiamine diphosphate + CO2 (R00014, EC 1.2.4.1). Catalysed by pyruvate dehydrogenase E1 component subunit alpha: pdhA (K6025_05420); pyruvate dehydrogenase E1 component subunit beta: K6025_00110.
Step 2: 2-(alpha-Hydroxyethyl)thiamine diphosphate + Enzyme N6-(lipoyl)lysine <=> [Dihydrolipoyllysine-residue acetyltransferase] S-acetyldihydrolipoyllysine + Thiamin diphosphate (R03270, EC 1.2.4.1). Catalysed by pyruvate dehydrogenase E1 component subunit alpha: pdhA; pyruvate dehydrogenase E1 component subunit beta: K6025_00110.
Step 3: [Dihydrolipoyllysine-residue acetyltransferase] S-acetyldihydrolipoyllysine <=> Acetyl-CoA + Enzyme N6-(dihydrolipoyl)lysine. Acetyl-CoA + Enzyme N6-(dihydrolipoyl)lysine <=> CoA + [Dihydrolipoyllysine-residue acetyltransferase] S-acetyldihydrolipoyllysine (R02569, EC 2.3.1.12). Catalysed by pyruvate dehydrogenase E2 component (dihydrolipoyllysine-residue acetyltransferase): K6025_00400.
  Alternative to steps 1-3: Pyruvate => Acetyl-CoA. Pyruvate + CoA + NAD+ <=> Acetyl-CoA + CO2 + NADH + H+ (R00209, EC 1.2.1.104). Catalysed by pyruvate dehydrogenase E1 component subunit alpha: pdhA; pyruvate dehydrogenase E1 component subunit beta: K6025_00110; dihydrolipoyl dehydrogenase: lpdA (K6025_01450), lpdA (K6025_03830); pyruvate dehydrogenase E2 component (dihydrolipoyllysine-residue acetyltransferase): K6025_00400.
Step 4: Enzyme N6-(dihydrolipoyl)lysine <=> Enzyme N6-(lipoyl)lysine. Enzyme N6-(dihydrolipoyl)lysine + NAD+ <=> Enzyme N6-(lipoyl)lysine + NADH + H+ (R07618, EC 1.8.1.4). Catalysed by dihydrolipoyl dehydrogenase: lpdA.

Gluconeogenesis, oxaloacetate => fructose-6P (module M00003, partly present):
Step 1: Oxaloacetate => Phosphoenolpyruvate. Reaction R00431 or R00726 or R00341. No gene is listed for this step.
Step 2: Phosphoenolpyruvate <=> 2-Phospho-D-glycerate. 2-Phospho-D-glycerate <=> Phosphoenolpyruvate + H2O (R00658, EC 4.2.1.11). Catalysed by enolase 1/2/3: eno (K6025_03665).
Step 3: 2-Phospho-D-glycerate <=> 3-Phospho-D-glycerate (R01518, EC 5.4.2.12). Catalysed by 2,3-bisphosphoglycerate-independent phosphoglycerate mutase: gpmI (K6025_03840).
Step 4: 3-Phospho-D-glycerate <=> 3-Phospho-D-glyceroyl phosphate. ATP + 3-Phospho-D-glycerate <=> ADP + 3-Phospho-D-glyceroyl phosphate (R01512, EC 2.7.2.3). Catalysed by phosphoglycerate kinase: K6025_00575.
Step 5: 3-Phospho-D-glyceroyl phosphate <=> D-Glyceraldehyde 3-phosphate. D-Glyceraldehyde 3-phosphate + Orthophosphate + NAD+ <=> 3-Phospho-D-glyceroyl phosphate + NADH + H+ (R01061, EC 1.2.1.12). Catalysed by glyceraldehyde 3-phosphate dehydrogenase (phosphorylating): gap (K6025_00765).
Step 6: D-Glyceraldehyde 3-phosphate <=> Glycerone phosphate (R01015, EC 5.3.1.1). Catalysed by triosephosphate isomerase (TIM): K6025_03115.
Step 7: Glycerone phosphate + D-Glyceraldehyde 3-phosphate <=> D-Fructose 1,6-bisphosphate. D-Fructose 1,6-bisphosphate <=> Glycerone phosphate + D-Glyceraldehyde 3-phosphate (R01068, EC 4.1.2.13). Catalysed by fructose-bisphosphate aldolase, class I: K6025_00405.
Step 8: D-Fructose 1,6-bisphosphate => D-Fructose 6-phosphate. D-Fructose 1,6-bisphosphate + H2O <=> D-Fructose 6-phosphate + Orthophosphate (R00762, EC 3.1.3.11). Catalysed by fructose-1,6-bisphosphatase II: glpX (K6025_04525).

Further reactions:
  Pyruvate <=> Phosphoenolpyruvate. ATP + Pyruvate + Orthophosphate <=> AMP + Phosphoenolpyruvate + Diphosphate (R00206, EC 2.7.9.1). Catalysed by pyruvate, orthophosphate dikinase: ppdK (K6025_04640).

Modules complete in this genome:
  Pyruvate oxidation, pyruvate => acetyl-CoA (M00307)
